Isopentenyl diphosphate biosynthesis via DXP pathway in Marinomonas profundimaris

Class: Isoprenoid biosynthesis. Proteins placed by automatic annotation (unreviewed entries).

Sub-pathway: isopentenyl diphosphate from 1-deoxy-D-xylulose 5-phosphate
Step 1 of 6: 1-deoxy-D-xylulose-5-phosphate reductoisomerase (EC 1.1.1.267). Genes: dxr (D104_15545, W1RNW0)
  2-C-methyl-D-erythritol 4-phosphate + NADP(+) = 1-deoxy-D-xylulose 5-phosphate + NADPH + H(+) [RHEA:13717]
Step 2 of 6: 2-C-methyl-D-erythritol 4-phosphate cytidylyltransferase (EC 2.7.7.60). Genes: ispD (D104_15655, W1RU82)
  2-C-methyl-D-erythritol 4-phosphate + CTP + H(+) = 4-CDP-2-C-methyl-D-erythritol + diphosphate [RHEA:13429]
Step 3 of 6: 4-(cytidine 5'-diphospho)-2-C-methyl-D-erythritol kinase (EC 2.7.1.148). Genes: ipk (D104_09635, W1RSW7)
  4-CDP-2-C-methyl-D-erythritol + ATP = 4-CDP-2-C-methyl-D-erythritol 2-phosphate + ADP + H(+) [RHEA:18437]
Step 4 of 6: 2-C-methyl-D-erythritol 2,4-cyclodiphosphate synthase (EC 4.6.1.12). Genes: ispF (D104_15660, W1RS32)
  4-CDP-2-C-methyl-D-erythritol 2-phosphate = 2-C-methyl-D-erythritol 2,4-cyclic diphosphate + CMP [RHEA:23864]
Step 5 of 6: (E)-4-hydroxy-3-methylbut-2-enyl-diphosphate synthase (flavodoxin) (EC 1.17.7.3). Genes: ispG (D104_00100, W1S2F1)
  (2E)-4-hydroxy-3-methylbut-2-enyl diphosphate + oxidized [flavodoxin] + H2O + 2 H(+) = 2-C-methyl-D-erythritol 2,4-cyclic diphosphate + reduced [flavodoxin] [RHEA:43604]
Step 6 of 6: 4-hydroxy-3-methylbut-2-enyl diphosphate reductase (EC 1.17.7.4). Genes: ispH (D104_06655, W1RZ12)
  isopentenyl diphosphate + 2 oxidized [2Fe-2S]-[ferredoxin] + H2O = (2E)-4-hydroxy-3-methylbut-2-enyl diphosphate + 2 reduced [2Fe-2S]-[ferredoxin] + 2 H(+) [RHEA:24488]
  dimethylallyl diphosphate + 2 oxidized [2Fe-2S]-[ferredoxin] + H2O = (2E)-4-hydroxy-3-methylbut-2-enyl diphosphate + 2 reduced [2Fe-2S]-[ferredoxin] + 2 H(+) [RHEA:24825]
